Lysine metabolism in Natronohydrobacter thiooxidans AH01
Subsystem of EMBL GEMs Natronohydrobacter thiooxidans AH01, a genome-scale metabolic model of Natronohydrobacter thiooxidans AH01. It holds 16 reactions and 11 genes.
The model file names no subsystems; reactions are grouped by the subsystem or pathway that their identifiers have in BiGG, VMH, KEGG or MetaCyc, so a group may be only a fragment of its pathway.

- L-Lysine + O2 → CO2 + H+ + H2O + 5-Aminopentanamide in the cytosol. Lysine oxygenase (EC 1.13.12.2), encoded by WP_071796787.1.
- H2O + 5-Aminopentanamide → 5-Aminopentanoate + Ammonia in the cytosol. APENTAMAH (EC 3.5.1.30), encoded by WP_071797306.1.
- 2-Oxoglutarate + 5-Aminopentanoate ⇌ L-Glutamate + 5-Oxopentanoate in the cytosol. 5-aminopentanoate:2-oxoglutarate aminotransferase (EC 2.6.1.48), no gene assigned.
- L-Glutamate + 2 Oxoadipate ⇌ 2-Oxoglutarate + L 2 Aminoadipate in the cytosol. 2 aminoadipate transaminase (EC 2.6.1.39), no gene assigned.
- H2O + NAD+ + 5-Oxopentanoate → 2 H+ + NADH + Glutarate in the cytosol. Glutarate-semialdehyde:NAD+ oxidoreductase (EC 1.2.1.20), encoded by WP_071797773.1 or WP_071798521.1.
- ATP + CoA + Glutarate → ADP + Phosphate + Glutaryl-CoA in the cytosol. Glutaryl-CoA synthetase (EC 6.2.1.6), encoded by WP_071795548.1.
- FAD + H+ + Glutaryl-CoA → Crotonoyl-CoA + CO2 + FADH2 in the cytosol. Glutaryl-CoA dehydrogenase (citosol) (EC 1.3.99.7), encoded by WP_071797292.1.
- L-Lysine ⇌ D-Lysine in the cytosol. Lysine racemase (EC 5.1.1.9), no gene assigned.
- Pyruvate + D-Lysine ⇌ D-Alanine + 6-Amino-2-oxohexanoate in the cytosol. D Lysinepyruvate aminotransferase, no gene assigned.
- 6-Amino-2-oxohexanoate ⇌ H2O + Delta1-Piperideine-2-carboxylate in the cytosol. PPD2CSPp spontaneous cyclization reaction, no gene assigned.
- H+ + NADPH + Delta1-Piperideine-2-carboxylate → NADP+ + L-Pipecolate in the cytosol. L PipecolateNADP 2 oxidoreductase (EC 1.5.1.21), encoded by WP_071799228.1.
- O2 + L-Pipecolate → H+ + Hydrogen peroxide + 2,3,4,5-Tetrahydropyridine-2-carboxylate in the cytosol. L Pipecolateoxygen 1 6 oxidoreductase (EC 1.5.3.7), encoded by WP_084657698.1.
- H+ + H2O + 2,3,4,5-Tetrahydropyridine-2-carboxylate ⇌ L 2 Aminoadipate 6 semialdehyde in the cytosol. AAPSAS (EC 1.2.1.31, 1.4.1.18), no gene assigned.
- H2O + NAD+ + L 2 Aminoadipate 6 semialdehyde → 2 H+ + NADH + L 2 Aminoadipate in the cytosol. L-aminoadipate-semialdehyde dehydrogenase (NADH) (EC 1.2.1.31), encoded by WP_071799277.1.
- H+ + 2 Oxoadipate + Lipoamide → CO2 + S-Glutaryldihydrolipoamide in the cytosol. 2 Oxoadipatelipoamde 2 oxidoreductase decarboxylating and acceptor succinylating (EC 1.2.4.2), encoded by WP_071795545.1.
- CoA + S-Glutaryldihydrolipoamide → Dihydrolipoamide + Glutaryl-CoA in the cytosol. Glutaryl CoAdihydrolipoamide S succinyltransferase (EC 2.3.1.61), encoded by WP_071795546.1.

Genes: WP_071799228.1, WP_071799277.1, WP_071797306.1, WP_071795548.1, WP_071795546.1, WP_071797292.1, WP_084657698.1, WP_071796787.1, WP_071795545.1, WP_071797773.1, WP_071798521.1